AMP biosynthesis via de novo pathway in Pseudomonas moorei

Class: Purine metabolism. Proteins placed by automatic annotation (unreviewed entries).

Sub-pathway: AMP from IMP
Step 1 of 2: adenylosuccinate synthase (EC 6.3.4.4). Genes: purA (SAMN04490195_6033, A0A1H1J950)
  IMP + L-aspartate + GTP = N(6)-(1,2-dicarboxyethyl)-AMP + GDP + phosphate + 2 H(+) [RHEA:15753]
Step 2 of 2: adenylosuccinate lyase (EC 4.3.2.2). Genes: SAMN04490195_3349 (A0A1H1GJA2)
  N(6)-(1,2-dicarboxyethyl)-AMP = fumarate + AMP [RHEA:16853]
  (2S)-2-[5-amino-1-(5-phospho-beta-D-ribosyl)imidazole-4-carboxamido]succinate = 5-amino-1-(5-phospho-beta-D-ribosyl)imidazole-4-carboxamide + fumarate [RHEA:23920]
